# Exopolysaccharide biosynthesis - Paenibacillus kyungheensis
KEGG pathway pka00543
Organism: Paenibacillus kyungheensis (Prokaryotes > Bacteria > Bacilli > Paenibacillus)
The steps and any description are KEGG's general ones. This genome's genes are matched to them by orthology.
Only part of this genome's gene assignments is listed here.
Class: Metabolism > Glycan biosynthesis and metabolism

## Genes
cysE (PQ456_19335): serine O-acetyltransferase [K00640; EC 2.3.1.30]
PQ456_19930: MraY family glycosyltransferase [K02851; EC 2.7.8.33, 2.7.8.35]
PQ456_02430: putative colanic acid biosynthesis acetyltransferase [K03818; EC 2.3.1.-]
